Polypeptide chain elongation in Lentilactobacillus hilgardii DSM 20176 = ATCC 8290

Class: Protein biosynthesis. Proteins placed by automatic annotation (unreviewed entries).

Other members. Genes: efp (HMPREF0519_2342, C0XM81)
